SMARCC1
Organism: Homo sapiens
Evidence: text mining, prediction, high-throughput screens or automatic expansion of pathway diagrams; not curated as such by hand
Identifier: Q92922
Protein name: SWI/SNF complex subunit SMARCC1

Text-mined or predicted regulation:
1. CDK1 (Cyclin-dependent kinase 1) acts on SMARCC1 [NetworKIN; PMID 17570479]
2. CDK2 (Cyclin-dependent kinase 2) acts on SMARCC1 [NetworKIN; PMID 17570479]
3. GSK3B (Glycogen synthase kinase-3 beta) acts on SMARCC1 [NetworKIN; PMID 17570479]
4. MAPK14 (Mitogen-activated protein kinase 14) acts on SMARCC1 [NetworKIN; PMID 17570479]
5. RPS6KA3 (Ribosomal protein S6 kinase alpha-3) acts on SMARCC1 [NetworKIN; PMID 17570479]
6. SMARCC1 (SWI/SNF complex subunit SMARCC1) induces transcription of SMARCC1 [ExTRI; PMID 15016814, 15923603]
7. SP1 (Transcription factor Sp1) induces transcription of SMARCC1 [ExTRI, GEREDB; PMID 15187086, 16288722]
8. E2F4 (Transcription factor E2F4) regulates transcription of SMARCC1 [HTRIdb, PAZAR, DoRothEA confidence D; PMID 17531812]
9. ID3 (DNA-binding protein inhibitor ID-3) induces transcription of SMARCC1 [ExTRI; PMID 15016815]
10. NCOA1 (Nuclear receptor coactivator 1) induces transcription of SMARCC1 [ExTRI; PMID 15923603]
11. PAX3 (Paired box protein Pax-3) induces transcription of SMARCC1 [ExTRI; PMID 16288722]
12. SP3 (Transcription factor Sp3) induces transcription of SMARCC1 [ExTRI, GEREDB; PMID 16288722]
13. TCF12 (Transcription factor 12) induces transcription of SMARCC1 [ExTRI; PMID 15016815]
14. TCF3 (Transcription factor E2-alpha) induces transcription of SMARCC1 [ExTRI; PMID 15016815]
15. Transcription factors without a cited paper, each regulates transcription of SMARCC1: ADNP, GLYR1, HOXB13, SNAPC4, TERF1, ZEB2, ZNF384 [ReMap, DoRothEA confidence D]; CEBPA, E2F1, ETS1, FOS, STAT1, TFAP2C [PAZAR, DoRothEA confidence D]; CTCF [ARACNe-GTEx, PAZAR, DoRothEA confidence D]; EP300 [ENCODE-distal]; FOXP1 [PAZAR, ReMap, DoRothEA confidence B]; NRF1 [ENCODE-proximal]
16. Phosphorylation at Ser328 by AKT1 [KEA; PMID 17570479]; CDK1 [KEA; PMID 17570479]; RPS6KA3 [KEA; PMID 17570479]
17. Phosphorylation at Ser330 by CDK2 [KEA; PMID 17570479]; GSK3B [KEA; PMID 17570479]
18. Phosphorylation at Thr335 by CDK1 [KEA; PMID 17570479]; GSK3B [KEA; PMID 17570479]; MAPK14 [KEA; PMID 17570479]